MapMan bin: Protein modification > phosphorylation > TKL protein kinase superfamily > RLCK-IX receptor-like protein kinase families > receptor-like protein kinase (RLCK-IXa)
Species: Oryza sativa Japonica Group
Database: MapMan bin assignment (MapMan store resource 541)
Identifier: 18.4.1.39.1
Parent bin: Protein modification > phosphorylation > TKL protein kinase superfamily > RLCK-IX receptor-like protein kinase families

Genes assigned to this bin (3):
- LOC4326937 (probable serine/threonine-protein kinase PBL7)
- LOC4326796 (probable leucine-rich repeat receptor-like protein kinase At5g49770)
- LOC4338590 (probable receptor-like protein kinase At2g39360)
